Organism: Erigeron canadensis
Source: MapMan bin assignment (PLAZA 5.0)

Genes assigned to this bin (2):
- ECA236G0383
- ECA247G1884

MapMan bin: Secondary metabolism > phenolics > p-coumaroyl-CoA biosynthesis > cinnamate 4-hydroxylase (C4H)
Identifier: 9.2.1.2
Parent bin: Secondary metabolism > phenolics > p-coumaroyl-CoA biosynthesis
